L-ascorbate biosynthesis in Zancudomyces culisetae

Class: Cofactor biosynthesis. Proteins placed by automatic annotation (unreviewed entries).

Member: D-arabinono-1,4-lactone oxidase (EC 1.1.3.37). Genes: AX774_g273 (A0A1R1PYZ7)
  D-arabinono-1,4-lactone + O2 = dehydro-D-arabinono-1,4-lactone + H2O2 + H(+) [RHEA:23756]
